MapMan bin: Vesicle trafficking > post-Golgi trafficking > clathrin coated vesicle (CCV) machinery > AP-3 cargo adaptor complex > large subunit delta (AP3D)
Species: Lonicera japonica
Database: MapMan bin assignment (PLAZA 5.0)
Identifier: 22.3.1.4.1
Parent bin: Vesicle trafficking > post-Golgi trafficking > clathrin coated vesicle (CCV) machinery > AP-3 cargo adaptor complex

Genes assigned to this bin (1):
- Lj5A151T51
